Xyloglucan biosynthesis

Organism: Nelumbo nucifera
Source: Plant Reactome R-NNU-5655101; GO: xyloglucan biosynthetic process (GO:0009969)

Inferred computationally, by protein orthology, from the curated rice pathway; names of forms and residue numbers follow that pathway's proteins.

Parent pathway: Carbohydrate metabolism

Steps (the source gives no order; links and order are inferred where one step's product is used by another):

Step 1: (1->4)-beta-D-glucan + UDP-xyl -> GXGG xyloglucan + UDP
Reaction: (1->4)-beta-D-glucan + UDP-Xyl → GXGG xyloglucan + UDP
Compartment: Golgi lumen
Where:
  UDP-Xyl = UDP-alpha-D-xylose(2-)
  GXGG xyloglucan = GXGG xylogulcan
Followed by: step 2

Step 2: UDP-xyl + GXGG xyloglucan -> XXXG xyloglucan + UDP
Reaction: 2 UDP-Xyl + GXGG xyloglucan → XXXG xyloglucan + 2 H+ + 2 UDP
Compartment: Golgi lumen
Catalysed by: Xyloglucan Xylosyl transferase, xyloglucan 6-xylosyltransferase activity (EC 2.4.2.39)
Where:
  XXXG xyloglucan = XXXG xylogulcan
  Xyloglucan Xylosyl transferase = any of Homologues of Xyloglucan Xylosyl transferase (LOC_Os02g49140), Homologues of Xyloglucan Xylosyl transferase (LOC_Os12g05380)
  Homologues of Xyloglucan Xylosyl transferase (LOC_Os02g49140) = any of NNU_13778-RA, NNU_19213-RA
  Homologues of Xyloglucan Xylosyl transferase (LOC_Os12g05380) = any of NNU_04600-RA, NNU_07336-RA, NNU_05695-RA, NNU_14081-RA
Followed by: step 3

Step 3: XXXG xyloglucan + UDP-Gal -> XXLG xyloglucan + UDP
Reaction: XXXG xyloglucan + UDP-Gal → XXLG xyloglucan + UDP
Compartment: Golgi lumen
Catalysed by: Homologues of Xyloglucan galactosyl transferase (LOC_Os03g05110), hexosyltransferase activity (EC 2.4.1)
Where:
  UDP-Gal = UDP-alpha-D-galactose(2-)
  XXLG xyloglucan = XXLG xylogulcan
  Homologues of Xyloglucan galactosyl transferase (LOC_Os03g05110) = any of NNU_10253-RA, NNU_18763-RA, NNU_03581-RA, NNU_16654-RA, NNU_10542-RA

Step 4: XLLG xyloglucan + GDP-fuc -> XLFG xyloglucan + GDP
Reaction: XLLG xyloglucan + GDP-Fuc → XLFG xyloglucan + GDP + H+
Compartment: Golgi lumen
Catalysed by: alpha-1,2-fucosyltransferase, 3-galactosyl-N-acetylglucosaminide 4-alpha-L-fucosyltransferase activity (EC 2.4.1.65)
Where:
  XLLG xyloglucan = XLLG xylogulcan
  GDP-Fuc = GDP-beta-L-fucose(2-)
  XLFG xyloglucan = XLFG xylogulcan
  alpha-1,2-fucosyltransferase = any of Homologues of alpha-1,2-fucosyltransferase (LOC_Os02g52630), Homologues of Xyloglucan galactosyl transferase (LOC_Os03g05110)
  Homologues of alpha-1,2-fucosyltransferase (LOC_Os02g52630) = any of NNU_07320-RA, NNU_04621-RA

Members (13): NNU_03581-RA, NNU_04600-RA, NNU_04621-RA, NNU_05695-RA, NNU_07320-RA, NNU_07336-RA, NNU_10253-RA, NNU_10542-RA, NNU_13778-RA, NNU_14081-RA, NNU_16654-RA, NNU_18763-RA, NNU_19213-RA